# Ubiquinone and other terpenoid-quinone biosynthesis - Nocardia mangyaensis
KEGG pathway nsl00130
Organism: Nocardia mangyaensis (Prokaryotes > Bacteria > Actinomycetota > Nocardia)
Projected from a reference pathway through KEGG orthologs, so not all of it need apply to this organism.
Class: Metabolism > Metabolism of cofactors and vitamins

Menaquinone biosynthesis, chorismate (+ polyprenyl-PP) => menaquinol (module M00116, partly present)
Step 1: Chorismate <=> Isochorismate (R01717, EC 5.4.4.2). Catalysed by isochorismate synthase: BOX37_04990, BOX37_31425.
Step 2: Isochorismate => 2-Succinyl-5-enolpyruvyl-6-hydroxy-3-cyclohexene-1-carboxylate. Isochorismate + 2-Oxoglutarate <=> 2-Succinyl-5-enolpyruvyl-6-hydroxy-3-cyclohexene-1-carboxylate + CO2 (R08165, EC 2.2.1.9). Catalysed by 2-succinyl-5-enolpyruvyl-6-hydroxy-3-cyclohexene-1-carboxylate synthase: BOX37_29400.
Step 3: 2-Succinyl-5-enolpyruvyl-6-hydroxy-3-cyclohexene-1-carboxylate => (1R,6R)-6-Hydroxy-2-succinylcyclohexa-2,4-diene-1-carboxylate. Reaction R08166. No gene is listed for this step.
Step 4: (1R,6R)-6-Hydroxy-2-succinylcyclohexa-2,4-diene-1-carboxylate => 2-Succinylbenzoate. 2-Succinylbenzoate + H2O <=> (1R,6R)-6-Hydroxy-2-succinylcyclohexa-2,4-diene-1-carboxylate (R04031, EC 4.2.1.113). Catalysed by o-succinylbenzoate synthase: BOX37_31805.
Step 5: 2-Succinylbenzoate => 2-Succinylbenzoyl-CoA. ATP + 2-Succinylbenzoate + CoA <=> AMP + Diphosphate + 2-Succinylbenzoyl-CoA (R04030, EC 6.2.1.26). Catalysed by o-succinylbenzoate---CoA ligase: BOX37_29425.
Step 6: 2-Succinylbenzoyl-CoA <=> 1,4-Dihydroxy-2-naphthoyl-CoA. 2-Succinylbenzoyl-CoA <=> 1,4-Dihydroxy-2-naphthoyl-CoA + H2O (R07263, EC 4.1.3.36). Catalysed by naphthoate synthase: BOX37_29415.
Step 7: 1,4-Dihydroxy-2-naphthoyl-CoA => 1,4-Dihydroxy-2-naphthoate. 1,4-Dihydroxy-2-naphthoyl-CoA + H2O <=> 1,4-Dihydroxy-2-naphthoate + CoA (R07262, EC 3.1.2.28). Catalysed by 1,4-dihydroxy-2-naphthoyl-CoA hydrolase: BOX37_17875.
Step 8: 1,4-Dihydroxy-2-naphthoate + all-trans-Polyprenyl diphosphate => Demethylmenaquinol. all-trans-Polyprenyl diphosphate + 1,4-Dihydroxy-2-naphthoate <=> Demethylmenaquinol + Diphosphate + CO2 (R10757, EC 2.5.1.74). Catalysed by 1,4-dihydroxy-2-naphthoate polyprenyltransferase: BOX37_29450.
Step 9: Demethylmenaquinol => Menaquinol. Demethylmenaquinol + S-Adenosyl-L-methionine <=> Menaquinol + S-Adenosyl-L-homocysteine (R09736, EC 2.1.1.163). Catalysed by demethylmenaquinone methyltransferase / 2-methoxy-6-polyprenyl-1,4-benzoquinol methylase: BOX37_29370.

Further reactions
- 2-Methoxy-6-all-trans-polyprenyl-1,4-benzoquinol => 5-Methoxy-2-methyl-3-(all-trans-polyprenyl)benzene-1,4-diol. S-Adenosyl-L-methionine + 2-Methoxy-6-all-trans-polyprenyl-1,4-benzoquinol <=> S-Adenosyl-L-homocysteine + 5-Methoxy-2-methyl-3-(all-trans-polyprenyl)benzene-1,4-diol (R09737, EC 2.1.1.201). Catalysed by demethylmenaquinone methyltransferase / 2-methoxy-6-polyprenyl-1,4-benzoquinol methylase: BOX37_29370.
- Chorismate => 3-[(1-Carboxyvinyl)oxy]benzoate. Chorismate <=> 3-[(1-Carboxyvinyl)oxy]benzoate + H2O (R10666, EC 4.2.1.151). Catalysed by chorismate dehydratase: BOX37_13475.
- Phylloquinone => Phylloquinol. Phylloquinone + NADH + H+ <=> Phylloquinol + NAD+ (R03816, EC 1.6.5.2). Catalysed by NAD(P)H dehydrogenase (quinone): BOX37_30175.
- Menaquinone => Menaquinol. Menaquinone + H+ + NADH <=> Menaquinol + NAD+ (R02964, EC 1.6.5.2). Catalysed by NAD(P)H dehydrogenase (quinone): BOX37_30175.
- 3-(4-Hydroxyphenyl)pyruvate => Homogentisate. 3-(4-Hydroxyphenyl)pyruvate + Oxygen <=> Homogentisate + CO2 (R02521, EC 1.13.11.27). Catalysed by 4-hydroxyphenylpyruvate dioxygenase: BOX37_29105.
- 2-Polyprenyl-6-methoxy-1,4-benzoquinone + S-Adenosyl-L-methionine <=> 2-Polyprenyl-3-methyl-6-methoxy-1,4-benzoquinone + S-Adenosyl-L-homocysteine (R08774). Catalysed by demethylmenaquinone methyltransferase / 2-methoxy-6-polyprenyl-1,4-benzoquinol methylase: BOX37_29370.
